Enterobacter cloacae AR_0072
============================

Carbohydrate-active enzymes of this genome, by CAZy family (locus or protein name [GenBank protein]).
Taxonomy ID: 550
Lineage: cellular organisms; Bacteria; Pseudomonadati; Pseudomonadota; Gammaproteobacteria; Enterobacterales; Enterobacteriaceae; Enterobacter; complex; Enterobacter cloacae
Glycoside Hydrolases (GH) in 71 proteins; GlycosylTransferases (GT) in 46 proteins; Polysaccharide Lyases (PL) in 1 proteins; Carbohydrate Esterases (CE) in 5 proteins; Auxiliary Activitys (AA) in 1 proteins; Carbohydrate-Binding Modules (CBM) in 15 proteins

GH1
  AM451_13395 [AVF17524.1]
  AM451_07585 [AVF16477.1]
  AM451_08135 [AVF16580.1]
  AM451_20170 [AVF18743.1]
  AM451_08575 [AVF16658.1]
  AM451_05865 [AVF16167.1]
GH2
  AM451_07225 [AVF16414.1]
  AM451_18420 (LacZ) [AVF18425.1]
  AM451_09345 (LacZ) [AVF16786.1]
GH3
  AM451_21685 [AVF19027.1]
  AM451_04625 [AVF15940.1]
  AM451_22365 [AVF19154.1]
GH4
  AM451_22170 [AVF19117.1]
  AM451_13265 [AVF17503.1]
  AM451_06325 [AVF16254.1]
GH5
  AM451_16120 [AVF18011.1]
GH8
  AM451_11905 [AVF17260.1]
GH13
  AM451_01965 [AVF15456.1]
  AM451_15880 (TreC) [AVF17973.1]
  AM451_03815 [AVF15788.1]
  AM451_01155 (TreY) [AVF15308.1]
  AM451_12080 [AVF17286.1]
  AM451_08285 [AVF16610.1]
GH18
  AM451_22005 [AVF19087.1]
GH18+CBM5+CBM5
  AM451_20535 [AVF18816.1]
GH19
  AM451_03330 [AVF15702.1]
  AM451_05940 [AVF16182.1]
GH19+CBM73
  AM451_20545 [AVF18818.1]
GH20
  AM451_15900 [AVF17977.1]
GH23
  AM451_08940 [AVF16725.1]
  AM451_02745 [AVF15598.1]
  AM451_06465 [AVF16281.1]
  AM451_16580 [AVF18093.1]
  AM451_20540 [AVF18817.1]
GH23+CBM50+CBM50
  AM451_17600 [AVF18278.1]
GH24
  AM451_06855 [AVF16347.1]
  AM451_11840 (fragment) [AVF17248.1]
GH28
  AM451_01105 [AVF15299.1]
GH31
  AM451_21910 [AVF19071.1]
  AM451_13785 [AVF17599.1]
  AM451_20195 [AVF18748.1]
  AM451_12790 [AVF17416.1]
GH32
  AM451_01255 [AVF15324.1]
GH36
  AM451_12650 [AVF17388.1]
  AM451_10020 [AVF16911.1]
GH37
  AM451_02730 (TreA) [AVF15595.1]
  AM451_11825 (TreF) [AVF17245.1]
GH38
  AM451_19695 [AVF18654.1]
GH43
  AM451_17085 [AVF18189.1]
GH43+CBM91
  AM451_15985 [AVF17991.1]
GH65
  AM451_01930 [AVF15450.1]
GH73
  AM451_21545 (FlgJ) [AVF19001.1]
  AM451_12070 [AVF17285.1]
GH77
  AM451_11335 [AVF17152.1]
GH88
  AM451_09460 [AVF16807.1]
GH102
  AM451_08005 [AVF16557.1]
GH103
  AM451_07505 [AVF16461.1]
GH105
  AM451_03470 [AVF19279.1]
GH108
  AM451_02580 [AVF15566.1]
GH127
  AM451_12150 [AVF17299.1]
GH154
  AM451_09470 [AVF16809.1]
GH186
  AM451_21390 (MdoG) [AVF18972.1]
  AM451_00845 (MdoD) [AVF15248.1]
GHnc
  AM451_06005 [AVF16193.1]
  AM451_21635 [AVF19018.1]
GT2
  AM451_14020 [AVF17642.1]
  AM451_07195 [AVF16408.1]
  AM451_04290 [AVF15875.1]
  AM451_13975 [AVF17633.1]
  AM451_04370 (WcaE) [AVF15890.1]
  AM451_11635 [AVF17210.1]
  AM451_21395 [AVF18973.1]
  AM451_04390 (WcaA) [AVF15894.1]
  AM451_09050 (PgaC) [AVF16745.1]
  AM451_05960 [AVF16186.1]
  AM451_13940 [AVF17626.1]
  AM451_21950 [AVF19077.1]
  AM451_04285 [AVF15874.1]
  AM451_13950 [AVF17628.1]
  AM451_11915 (BcsA) [AVF17262.1]
GT4
  AM451_13955 [AVF17629.1]
  AM451_04295 [AVF15876.1]
  AM451_04270 [AVF15871.1]
  AM451_13960 [AVF17630.1]
  AM451_14015 [AVF17641.1]
  AM451_04315 (WcaL) [AVF15880.1]
  AM451_04345 (WcaI) [AVF15886.1]
GT5
  AM451_11375 [AVF17160.1]
GT8
  AM451_16270 [AVF18040.1]
GT9
  AM451_13965 (RfaQ) [AVF17631.1]
  AM451_13985 [AVF17635.1]
  AM451_13990 [AVF17636.1]
GT17
  AM451_00330 [AVF15157.1]
GT19
  AM451_17445 [AVF18256.1]
GT20
  AM451_03600 [AVF15751.1]
GT26
  AM451_14140 [AVF17665.1]
GT28
  AM451_16985 (MurG) [AVF18171.1]
GT30
  AM451_13945 [AVF17627.1]
GT35
  AM451_11370 [AVF17159.1]
  AM451_11340 [AVF17153.1]
GT51
  AM451_17290 (MrcB) [AVF18226.1]
  AM451_11235 [AVF17133.1]
  AM451_06310 [AVF16251.1]
  AM451_10350 [AVF16973.1]
GT56
  AM451_14130 [AVF17663.1]
GT119
  AM451_16980 [AVF18170.1]
  AM451_19330 [AVF18596.1]
GT120
  AM451_14135 [AVF17664.1]
GT121
  AM451_16275 [AVF18041.1]
GTnc
  AM451_03310 [AVF15699.1]
  AM451_04380 (WcaC) [AVF15892.1]
PL22
  AM451_08215 [AVF16596.1]
CE4+GH153
  AM451_09045 (PgaB) [AVF16744.1]
CE8
  AM451_19870 [AVF18684.1]
CE9
  AM451_19485 [AVF18618.1]
  AM451_09995 (NagA) [AVF16906.1]
CE11
  AM451_17015 (LpxC) [AVF18177.1]
AA10+CBM73
  AM451_15905 [AVF17978.1]
CBM5
  AM451_09650 [AVF19323.1]
CBM34+GH13
  AM451_18055 [AVF18356.1]
CBM48+GH13
  AM451_01150 (GlgX) [AVF15307.1]
  AM451_11385 [AVF17162.1]
  AM451_01160 (TreZ) [AVF15309.1]
CBM50
  AM451_09455 [AVF16806.1]
  AM451_03090 [AVF15661.1]
  AM451_07750 [AVF16508.1]
  AM451_08510 [AVF16645.1]
CBMnc+GH13
  AM451_11390 [AVF17163.1]